# Hormone signaling - Pezoporus occidentalis (night parrot)
KEGG pathway pocc04081
Organism: Pezoporus occidentalis (night parrot) (Eukaryotes > Animals > Birds > Psittaciformes)
Genes are placed on KEGG's reference pathway by orthology. The organism may not use every step.
Only part of this genome's gene assignments is listed here.
Class: Environmental Information Processing > Signaling molecules and interaction

[Interactions and regulation (reference wiring, genes placed by orthology)]
  Key: -> activation, -| inhibition, => induced expression, =| repressed expression, --- binding, -+- dissociation, ..> indirect effect, -/- lost interaction, ... state change.
  TRHR/134175901 [TRHR] -> GNA11 group (GNA11, GNB1, GNB4, GNB5, GNG5, GNG7, GNG10, GNG12, 134175232 [GNAQ], 134156751 [GNG11])
  GNA11 group -> PLCB4/PLCB1/PLCB2
  3',5'-Cyclic GMP -> PRKG1/PRKG2
  SST -> SSTR2 group (SSTR2, SSTR3, SSTR4, SSTR5)
  SSTR2 group -> GNAI2 group (GNAI2, GNAI3, GNB1, GNB4, GNB5, GNG5, GNG7, GNG10, GNG12, 134170540 [GNAI], 134156751 [GNG11])
  GNAI2 group -| ADCY1 group (ADCY1, ADCY2, ADCY3, ADCY5, ADCY6, ADCY7, ADCY8, ADCY9)
  ADCY1 group -> 3',5'-Cyclic AMP
  3',5'-Cyclic AMP -> PRKACB
  CRH -> CRHR2
  CRHR2 -> GNA11 group; GNAI2 group; GNAS group (GNAS, GNB1, GNB4, GNB5, GNG5, GNG7, GNG10, GNG12, 134156751 [GNG11])
  GNAS group -> ADCY1 group
  134176017 [GNRHR] -> GNA11 group; GNAS group
  GHRHR -> GNAS group
  L-Noradrenaline/L-Adrenaline -> ADRA1B/ADRA1D; ADRA2A/ADRA2B/ADRA2C; ADRB1
  ADRB1 -> GNAS group; GNAI2 group
  ADRA2A/ADRA2B/ADRA2C -> GNAI2 group
  ADRA1B/ADRA1D -> GNA11 group
  HCRTR2 -> GNA11 group; GNAS group
  PRLHR/134166045 [PRLHR] -> GNA11 group; GNAI2 group
  Dopamine -> DRD1; DRD2/DRD3/DRD4; the complex of DRD1 + DRD2
  DRD2/DRD3/DRD4 -> GNAI2 group
  DRD1 -> GNAS group
  DRD1 -> GNA11 group
  DRD1 --- DRD2
  AGTR1 -> GNA11 group
  AGTR2 -> GNAI2 group
  GNAI2 group -> NOS1
  134174838 [AVP] -> AVPR1A/AVPR1B
  AVPR1A/AVPR1B -> GNAS group
  MCHR1 -> GNA11 group; GNAI2 group
  OXTR -> GNA11 group
  IGF1/IGF2 -> IGF1R
  IGF1R -> IRS1
  IRS1 -> PIK3CA group (PIK3CA, PIK3CD, PIK3CB, PIK3R1, PIK3R3, PIK3R2)
  PDYN -> OPRD1/OPRM1
  OPRD1/OPRM1 -> GNA11 group; GNAI2 group
  beta-Endorphin -> OPRD1/OPRM1
  GHR -> JAK2
  JAK2 -> 134168225 [STAT5B]
  GHSR -> GNAS group; GNA11 group
  FSHB/CGA -> FSHR
  FSHR -> GNAS group
  3',5'-Cyclic AMP -> RAPGEF3/RAPGEF4
  CGA -> LHCGR
  LHCGR -> GNAS group; GNA11 group
  alpha-Melanotropin/beta-Melanotropin/gamma-Melanotropin -> MC2R/MC4R
  MC2R/MC4R -> GNAS group; GNAI2 group; GNA11 group
  Corticotropin -> MC2R/MC4R
  GUCY2C -> 3',5'-Cyclic GMP
  GNA13 group (GNA13, GNB1, GNB4, GNB5, GNG5, GNG7, GNG10, GNG12, 134156751 [GNG11]) -> RHOA
  PRL -> PRLR
  PRLR -> JAK2
  JAK2 -> STAT3/134168225 [STAT5B]
  Triiodothyronine -> THRB
  VIP -> VIPR1
  VIPR1 -> GNAS group; GNAI2 group; GNA11 group
  Triiodothyronine -> ITGAV/ITGB3
  ITGAV/ITGB3 -> PLCB4/PLCB1/PLCB2; SRC
  Thyroxine -> ITGAV/ITGB3
  Estradiol-17beta -> ESR1
  ESR1 -> SRC
  SRC -> PIK3CA group
  SMAD1/SMAD5 -> SMAD4
  PTH1R/134166975 [PTH1R] -> GNA11 group; GNAS group
  ADIPOQ -> ADIPOR2/ADIPOR1
  ADIPOR2/ADIPOR1 -> APPL1
  APPL1 -> STK11
  LEPR -> JAK2

[Genes]
  PIK3CA (134155599): phosphatidylinositol-4,5-bisphosphate 3-kinase catalytic subunit alpha/beta/delta [K00922; EC 2.7.1.153]
  PIK3CD (134156362): phosphatidylinositol-4,5-bisphosphate 3-kinase catalytic subunit alpha/beta/delta [K00922; EC 2.7.1.153]
  PIK3CB (134160838): phosphatidylinositol-4,5-bisphosphate 3-kinase catalytic subunit alpha/beta/delta [K00922; EC 2.7.1.153]
  DIO1 (134165885): type I thyroxine 5'-deiodinase [K01562; EC 1.21.99.4]
  PIK3R1 (134160385): phosphoinositide-3-kinase regulatory subunit alpha/beta/delta [K02649]
  PIK3R3 (134165835): phosphoinositide-3-kinase regulatory subunit alpha/beta/delta [K02649]
  PIK3R2 (134168154): phosphoinositide-3-kinase regulatory subunit alpha/beta/delta [K02649]
  ADRA1B (134156914): adrenergic receptor alpha-1B [K04136]
  ADRA1D (134174834): adrenergic receptor alpha-1D [K04137]
  ADRA2A (134158166): adrenergic receptor alpha-2A [K04138]
  ADRA2B (134171774): adrenergic receptor alpha-2B [K04139]
  ADRA2C (134174107): adrenergic receptor alpha-2C [K04140]
  ADRB1 (134158194): adrenergic receptor beta-1 [K04141]
  DRD1 (134158048): dopamine receptor D1 [K04144]
  DRD2 (134158575): dopamine receptor D2 [K04145]
  DRD3 (134155136): dopamine receptor D3 [K04146]
  DRD4 (134166014): dopamine receptor D4 [K04147]
  AGTR1 (134155577): angiotensin II receptor type 1 [K04166]
  AGTR2 (134160624): angiotensin II receptor type 2 [K04167]
  MC2R (134171080): melanocortin 2 receptor [K04200]
  MC4R (134163132): melanocortin 4 receptor [K04202]
  OPRD1 (134172153): delta-type opioid receptor [K04213]
  OPRM1 (134175172): mu-type opioid receptor [K04215]
  SSTR2 (134162708): somatostatin receptor 2 [K04218]
  SSTR3 (134155436): somatostatin receptor 3 [K04219]
  SSTR4 (134158418): somatostatin receptor 4 [K04220]
  SSTR5 (134163844): somatostatin receptor 5 [K04221]
  AVPR1A (134159005): arginine vasopressin receptor 1A [K04226]
  AVPR1B (134157063): arginine vasopressin receptor 1B [K04227]
  OXTR (134159627): oxytocin receptor [K04229]
  HCRTR2 (134167521): hypocretin (orexin) receptor 2 [K04239]
  FSHR (134157254): follicle stimulating hormone receptor [K04247]
  LHCGR (134157127): lutropin-choriogonadotropic hormone receptor [K04248]
  134176017: gonadotropin-releasing hormone II receptor-like isoform X1 [K04280]
  TRHR (134168040): thyrotropin-releasing hormone receptor [K04282]
  134175901: thyrotropin-releasing hormone receptor [K04282]
  GHSR (134155678): growth hormone secretagogue receptor [K04284]
  134166045: prolactin releasing hormone receptor [K04314]
  PRLHR (134172291): prolactin releasing hormone receptor [K04314]
  MCHR1 (134174636): melanin-concentrating hormone receptor 1 [K04320]
  PRKACB (134159837): protein kinase A [K04345; EC 2.7.11.11]
  GNG12 (134162393): guanine nucleotide-binding protein G(I)/G(S)/G(O) subunit gamma-12 [K04347]
  RAPGEF4 (134156605): Rap guanine nucleotide exchange factor 4 [K04351]
  JAK2 (134160478): Janus kinase 2 [K04447; EC 2.7.10.2]
  SMAD4 (134161998): mothers against decapentaplegic homolog 4 [K04501]
  RHOA (134159571): Ras homolog gene family, member A [K04513]
  INS (134158917): insulin [K04526]
  GNB1 (134161607): guanine nucleotide-binding protein G(I)/G(S)/G(T) subunit beta-1 [K04536]
  GNB4 (134155586): guanine nucleotide-binding protein subunit beta-4 isoform X1 [K04538]
  GNB5 (134168543): guanine nucleotide-binding protein subunit beta-5 [K04539]
  GNG5 (134159831): guanine nucleotide-binding protein G(I)/G(S)/G(O) subunit gamma-5 [K04542]
  GNG7 (134168164): guanine nucleotide-binding protein G(I)/G(S)/G(O) subunit gamma-7 [K04543]
  GNG10 (134166552): guanine nucleotide-binding protein G(I)/G(S)/G(O) subunit gamma-10 [K04545]
  134156751: guanine nucleotide-binding protein G(I)/G(S)/G(O) subunit gamma-11 [K04546]
  CRHR2 (134165021): corticotropin releasing hormone receptor 2 [K04579]
  GHRHR (134165016): growth hormone releasing hormone receptor [K04584]
  PTH1R (134156139): parathyroid hormone receptor 1 [K04585]
  134166975: parathyroid hormone receptor 1 [K04585]
  VIPR1 (134156116): vasoactive intestinal peptide receptor 1 [K04589]
  GNAI2 (134159562): guanine nucleotide-binding protein G(i) subunit alpha [K04630]
  134170540: guanine nucleotide-binding protein G(i) subunit alpha [K04630]
  GNAI3 (134172679): guanine nucleotide-binding protein G(i) subunit alpha [K04630]
  GNAS (134156257): guanine nucleotide-binding protein G(s) subunit alpha [K04632]
  134175232: guanine nucleotide-binding protein G(q) subunit alpha [K04634]
  GNA11 (134166916): guanine nucleotide-binding protein subunit alpha-11 [K04635]
  GNA13 (134160511): guanine nucleotide-binding protein subunit alpha-13 [K04639]
  AMH (134169163): anti-mullerian hormone [K04665]
  BMPR1A (134163708): bone morphogenetic protein receptor type-1A [K04673; EC 2.7.11.30]
  SMAD1 (134167264): mothers against decapentaplegic homolog 1 [K04676]
  STAT3 (134168227): signal transducer and activator of transcription 3 [K04692]
  LEPR (134166620): leptin receptor [K05062]
  GHR (134165229): growth hormone receptor [K05080]
  PRLR (134160681): prolactin receptor [K05081]
  IGF1R (134170299): insulin-like growth factor 1 receptor [K05087; EC 2.7.10.1]
  CCK (134162896): cholecystokinin [K05226]
  POMC (134163576): proopiomelanocortin [K05228]
  SST (134168912): somatostatin [K05237]
  134174838: arginine vasopressin [K05242]
  FSHB (134161412): follitropin subunit beta [K05250]
  CRH (134171240): corticotropin-releasing hormone [K05256]
  GCG (134159763): glucagon [K05259]
  VIP (134175223): vasoactive intestinal peptide [K05264]
  PRL (134163305): prolactin [K05439]
  IGF1 (134162492): insulin-like growth factor 1 [K05459]
  SRC (134175889): tyrosine-protein kinase Src [K05704; EC 2.7.10.2]
  PLCB4 (134159371): phosphatidylinositol phospholipase C, beta [K05858; EC 3.1.4.11]
  PLCB1 (134159403): phosphatidylinositol phospholipase C, beta [K05858; EC 3.1.4.11]
  PLCB2 (134166034): phosphatidylinositol phospholipase C, beta [K05858; EC 3.1.4.11]
  ITGAV (134169993): integrin alpha V [K06487]
  ITGB3 (134165558): integrin beta 3 [K06493]
  ADIPOQ (134165368): adiponectin [K07296]
  ADIPOR2 (134162627): adiponectin receptor [K07297]
  ADIPOR1 (134166837): adiponectin receptor [K07297]
  STK11 (134166939): serine/threonine-protein kinase 11 [K07298; EC 2.7.11.1]
  PRKG1 (134173655): cGMP-dependent protein kinase 1 [K07376; EC 2.7.11.12]
  RAPGEF3 (134169468): Rap guanine nucleotide exchange factor 3 [K08014]
  ADCY1 (134167098): adenylate cyclase 1 [K08041; EC 4.6.1.1]
  ADCY2 (134159671): adenylate cyclase 2 [K08042; EC 4.6.1.1]
  ADCY3 (134163599): adenylate cyclase 3 [K08043; EC 4.6.1.1]
  ADCY5 (134157762): adenylate cyclase 5 [K08045; EC 4.6.1.1]
  ADCY6 (134169781): adenylate cyclase 6 [K08046; EC 4.6.1.1]
  ADCY7 (134164880): adenylate cyclase 7 [K08047; EC 4.6.1.1]
  ADCY8 (134167877): adenylate cyclase 8 [K08048; EC 4.6.1.1]
  ADCY9 (134172437): adenylate cyclase 9 [K08049; EC 4.6.1.1]
  SLC16A10 (134170783): MFS transporter, MCT family, solute carrier family 16 (monocarboxylic acid transporters), member 10 [K08187]
  THRB (134157821): thyroid hormone receptor beta [K08362]
  CGA (134158336): glycoprotein hormones alpha chain [K08522]
  ESR1 (134175221): estrogen receptor alpha [K08550]
  APPL1 (134159600): DCC-interacting protein 13 alpha [K08733]
  SLCO1C1 (134162658): solute carrier organic anion transporter family, member 1C [K08747]
  134162659: solute carrier organic anion transporter family, member 1C [K08747]
  134168225: signal transducer and activator of transcription 5B [K11224]
  GUCY2C (134166486): heat-stable enterotoxin receptor [K12320; EC 4.6.1.2]
  NPPC (134167375): natriuretic peptide C [K12336]
  NOS1 (134170066): nitric-oxide synthase, brain [K13240; EC 1.14.13.39]
  BMPR1B (134173533): bone morphogenetic protein receptor type-1B [K13578; EC 2.7.11.30]
  IGF2 (134158943): insulin-like growth factor 2 [K13769]
  SLC40A1 (134159274): solute carrier family 40 (iron-regulated transporter), member 1 [K14685]
  HEPHL1 (134174391): hephaestin [K14735; EC 1.16.3.1]
  HEPH (134174783): hephaestin [K14735; EC 1.16.3.1]
  PDYN (134168527): proenkephalin B (prodynorphin) [K15840]
  IRS1 (134174195): insulin receptor substrate 1 [K16172]
  SMAD5 (134173723): mothers against decapentaplegic homolog 5 [K16790]
  PRKG2 (134172388): cGMP-dependent protein kinase 2 [K19477; EC 2.7.11.12]
